Organism: Agromyces protaetiae. Proteins placed by automatic annotation (unreviewed entries).

Sub-pathway: 2-oxobutanoate from L-threonine
Step 1 of 1: threonine ammonia-lyase (EC 4.3.1.19). Genes: ET445_09170 (A0A4P6FGB4)
  L-threonine = 2-oxobutanoate + NH4(+) [RHEA:22108]

Sub-pathway: L-isoleucine from 2-oxobutanoate
Step 1 of 4: acetolactate synthase (EC 2.2.1.6). Genes: ET445_10405 (A0A4P6FCX5), ilvN (ET445_10410, A0A4P6FD94)
  2 pyruvate + H(+) = (2S)-2-acetolactate + CO2 [RHEA:25249]
Step 2 of 4: ketol-acid reductoisomerase (NADP(+)) (EC 1.1.1.86); ketol-acid reductoisomerase [NAD(P)(+)] (EC 1.1.1.383). Genes: ilvC (ET445_10415, A0A4P6FI99)
  (2R)-2,3-dihydroxy-3-methylbutanoate + NADP(+) = (2S)-2-acetolactate + NADPH + H(+) [RHEA:22068]
  (2R,3R)-2,3-dihydroxy-3-methylpentanoate + NADP(+) = (S)-2-ethyl-2-hydroxy-3-oxobutanoate + NADPH + H(+) [RHEA:13493]
Step 3 of 4: dihydroxy-acid dehydratase (EC 4.2.1.9). Genes: ilvD (ET445_10400, A0A4P6FCS8)
  (2R,3R)-2,3-dihydroxy-3-methylpentanoate = (S)-3-methyl-2-oxopentanoate + H2O [RHEA:27694]
  (2R)-2,3-dihydroxy-3-methylbutanoate = 3-methyl-2-oxobutanoate + H2O [RHEA:24809]
Step 4 of 4: branched-chain-amino-acid transaminase (EC 2.6.1.42). Genes: ET445_10465 (A0A4P6FDA3)
  L-leucine + 2-oxoglutarate = 4-methyl-2-oxopentanoate + L-glutamate [RHEA:18321]
  L-isoleucine + 2-oxoglutarate = (S)-3-methyl-2-oxopentanoate + L-glutamate [RHEA:24801]
  L-valine + 2-oxoglutarate = 3-methyl-2-oxobutanoate + L-glutamate [RHEA:24813]

Pathway: L-isoleucine biosynthesis (amino-acid biosynthesis) in Agromyces protaetiae.
